One subsystem of Gut microbiome atlas model msp_1350, a genome-scale metabolic model of unclassified Prevotella (metagenomic species pangenome msp_1350): 13 reactions.
The model file names no subsystems; reactions are grouped by the subsystem or pathway that their identifiers have in BiGG, VMH, KEGG or MetaCyc, so a group may be only a fragment of its pathway.

reaction | equation | compartment | EC | gene rule | PMID
Hexosaminidase | H2O + Chitobiose => 2 N-Acetyl-D-glucosamine | cytosol | 3.2.1.52 | - | -
D-Glucosamine 1-phosphate 1,6-phosphomutase | D-Glucosamine1-phosphate <=> D-Glucosamine phosphate | cytosol | 5.4.2.10, 5.4.2.2 | - | -
D-Glucosamine-6-phosphate ketol-isomerase(deaminating) | H2O + D-Glucosamine phosphate <=> NH3 + D-fructose-6-phosphate | cytosol | 3.5.99.6 | - | -
Acetyl-CoA:D-glucosamine-1-phosphate N-acetyltransferase | Acetyl-CoA + D-Glucosamine1-phosphate => CoA + H+ + N-Acetyl-D-glucosamine1-phosphate | cytosol | 2.3.1.157, 2.3.1.4 | - | -
UTP:N-acetyl-alpha-D-glucosamine-1-phosphate uridylyltransferase | UTP + N-Acetyl-D-glucosamine1-phosphate <=> PPi + UDP-N-acetylglucosamine | cytosol | 2.7.7.23 | - | -
UDP-N-acetyl-D-glucosamine 2-epimerase | UDP-N-acetylglucosamine <=> UDP-N-acetyl-D-mannosamine | cytosol | 5.1.3.14 | - | -
rxn01953 | H2O + UDP-N-acetyl-D-mannosamine => UDP + N-Acetyl-D-mannosamine | cytosol | 3.1.4.-, 5.1.3.14 | - | -
Phosphoenolpyruvate:UDP-N-acetyl-D-glucosamine | UDP-N-acetylglucosamine + Phosphoenolpyruvate <=> Phosphate + H+ + UDP-N-acetylglucosamine enolpyruvate | cytosol | 2.5.1.7 | - | -
UDP-N-acetylmuramate:NADP+ oxidoreductase | NADH + H+ + UDP-N-acetylglucosamine enolpyruvate => NAD + UDP-MurNAc | cytosol | 1.1.1.158 | - | -
UDP-N-acetylmuramate:NADP+ oxidoreductase | NADPH + H+ + UDP-N-acetylglucosamine enolpyruvate => NADP + UDP-MurNAc | cytosol | 1.1.1.158 | - | -
rxn04703 | H2O + 2 NAD + UDP-N-acetyl-D-galactosamine => 2 NADH + 3 H+ + UDP-N-acetyl-D-galactosaminuronic acid | cytosol | 1.1.1.- | - | -
rxn07476 | Undecaprenylphosphate + UDP-L-Ara4FN <=> UDP + Undecaprenyl phosphate alpha-L-Ara4FN | cytosol | 2.7.8.- | - | -
Protein-N(pai)-phosphohistidine:sugar N(pai)-phosphotransferase | N-Acetylmuramate + Protein N-pros-phosphohistidine <=> Protein histidine + MurNAc 6-phosphate | cytosol | 2.7.1.69 | - | -

Subsystem: Amino sugar and nucleotide sugar metabolism